A KEGG organism pathway
Organism: Bacillus pseudomycoides 219298 (Prokaryotes > Bacteria > Bacilli > Bacillus)
The steps and any description are KEGG's general ones. This genome's genes are matched to them by orthology.

[Reactions]
- Chloroacetic acid => Glycolate. Chloroacetic acid + H2O <=> Glycolate + Hydrochloric acid (R05287, EC 3.8.1.2). Catalysed by 2-haloacid dehalogenase: DJ92_2499, DJ92_311.
- 4-Chlorocatechol => 5-Chloro-2-hydroxymuconic semialdehyde. 4-Chlorocatechol + Oxygen <=> 5-Chloro-2-hydroxymuconic semialdehyde (R05406, EC 1.13.11.2). Catalysed by catechol 2,3-dioxygenase: DJ92_1457.

This pathway is Chlorocyclohexane and chlorobenzene degradation - Bacillus pseudomycoides 219298.
KEGG pathway bmyc00361
Class: Metabolism > Xenobiotics biodegradation and metabolism
